A KEGG organism pathway
Organism: Fuscovulum ytuae (Prokaryotes > Bacteria > Alphaproteobacteria > Fuscovulum)
Projected from a reference pathway through KEGG orthologs, so not all of it need apply to this organism.
Only part of this genome's gene assignments is listed here.

Genes:
* QF092_01240: RNA degradosome polyphosphate kinase [K00937; EC 2.7.4.1]
* pnp (QF092_14330): polyribonucleotide nucleotidyltransferase [K00962; EC 2.7.7.8]
* QF092_13460: CCA tRNA nucleotidyltransferase [K00970; EC 2.7.7.19]
* eno (QF092_04960): phosphopyruvate hydratase [K01689; EC 4.2.1.11]
* rho (QF092_12990): transcription termination factor Rho [K03628]
* recQ (QF092_11290): DNA helicase RecQ [K03654; EC 5.6.2.4]
* hfq (QF092_04155): host factor-I protein [K03666]
* dnaK (QF092_12525): molecular chaperone DnaK [K04043]
* groL (QF092_09825): chaperonin GroEL [K04077; EC 5.6.1.7]
* QF092_13050: DEAD\/DEAH box helicase [K05592; EC 5.6.2.7]
* QF092_01120: ribonuclease E\/G [K08300; EC 3.1.26.12]
* QF092_00740: DEAD\/DEAH box helicase [K11927; EC 5.6.2.7]
* rnr (QF092_15205): ribonuclease R [K12573; EC 3.1.13.1]
* ppk2 (QF092_01330): polyphosphate kinase 2 [K22468; EC 2.7.4.34]
* ppk2 (QF092_04310): polyphosphate kinase 2 [K22468; EC 2.7.4.34]

Name of this pathway: RNA degradation - Fuscovulum ytuae
KEGG pathway fyt03018
Class: Genetic Information Processing > Folding, sorting and degradation

The correct processing, quality control and turnover of cellular RNA molecules are critical to many aspects in the expression of genetic information. In eukaryotes, two major pathways of mRNA decay exist and both pathways are initiated by poly(A) shortening of the mRNA. In the 5' to 3' pathway, this is followed by decapping which then permits the 5' to 3' exonucleolytic degradation of transcripts. In the 3' to 5' pathway, the exosome, a large multisubunit complex, plays a key role. The exosome exists in archaeal cells, too. In bacteria, endoribonuclease E, a key enzyme involved in RNA decay and processing, organizes a protein complex called degradosome. RNase E or R interacts with the phosphate-dependent exoribonuclease polynucleotide phosphorylase, DEAD-box helicases, and additional factors in the RNA-degrading complex.
